7-cyano-7-deazaguanine biosynthesis in Marisediminitalea aggregata

Class: Purine metabolism. Proteins placed by automatic annotation (unreviewed entries).

Member: 6-carboxytetrahydropterin synthase (EC 4.1.2.50). Genes: SAMN05216361_1797 (A0A1M5IT04)
  7,8-dihydroneopterin 3'-triphosphate + H2O = 6-carboxy-5,6,7,8-tetrahydropterin + triphosphate + acetaldehyde + 2 H(+) [RHEA:27966]
Member: 7-carboxy-7-deazaguanine synthase (EC 4.3.99.3). Genes: queE (SAMN05216361_4154, A0A1M5RES5)
  6-carboxy-5,6,7,8-tetrahydropterin + H(+) = 7-carboxy-7-carbaguanine + NH4(+) [RHEA:27974]
Member: 7-cyano-7-deazaguanine synthase (EC 6.3.4.20). Genes: queC (SAMN05216361_4155, A0A1M5REI5)
  7-carboxy-7-carbaguanine + NH4(+) + 2 ATP = 7-cyano-7-carbaguanine + 2 AMP + 2 diphosphate + 2 H(+) [RHEA:27982]
